AGORA2 Clostridium sticklandii DSM 519: Fructose and mannose metabolism
Organism: Clostridium sticklandii DSM 519
3 reactions and 3 genes.

- D-Fructose 1-phosphate <-> Dihydroxyacetone phosphate + D-Glyceraldehyde in the cytosol. D-Fructose 1-Phosphate D-Glyceraldehyde-3-Phosphate-Lyase (EC 4.1.2.13), encoded by g.1828.peg.774.
- NAD+ + D-glucitol -> D-Fructose + H+ + NADH in the cytosol. D-Sorbitol Dehydrogenase (D-Fructose Producing) (EC 1.1.1.14, 1.1.1.15), encoded by g.1828.peg.2064.
- D-glucose <-> D-Fructose in the cytosol. xylose isomerase (EC 5.3.1.5), encoded by g.1828.peg.2535.

Genes: g.1828.peg.774, g.1828.peg.2064, g.1828.peg.2535